Na+-translocating Fd:NADH oxidoreductase in Rhodocyclaceae bacterium Thauera-like

Genome GCA_002863805.1 (Betaproteobacteria); 6 of 6 orthologous groups present.

- RnfA, Na+-translocating ferredoxin:NAD+ oxidoreductase RNF, RnfA subunit (COG4657; EC 7.2.1.2): B4966_06665 (AUL99873.1, 193 aa), B4966_08865 (AUM00265.1, 194 aa)
- RnfB, Na+-translocating ferredoxin:NAD+ oxidoreductase RNF, RnfB subunit (COG2878; EC 7.2.1.2): B4966_06660 (AUM01490.1, 191 aa), B4966_08870 (AUM00266.1, 183 aa)
- RnfC, Na+-translocating ferredoxin:NAD+ oxidoreductase  RNF, RnfC subunit (COG4656; EC 7.2.1.2): B4966_06655 (AUL99872.1, 510 aa), B4966_08875 (AUM00267.1, 571 aa)
- RnfD, Na+-translocating ferredoxin:NAD+ oxidoreductase  RNF, RnfD subunit (COG4658; EC 7.2.1.2): B4966_06650 (AUL99871.1, 351 aa), B4966_08880 (AUM00268.1, 335 aa)
- RnfE, Na+-translocating ferredoxin:NAD+ oxidoreductase  RNF, RnfE subunit (COG4660; EC 7.2.1.2): B4966_06640 (AUL99869.1, 244 aa), B4966_08890 (AUM01530.1, 237 aa)
- RnfG, Na+-translocating ferredoxin:NAD+ oxidoreductase RNF, RnfG subunit (COG4659; EC 7.2.1.2): B4966_06645 (AUL99870.1, 225 aa), B4966_08885 (AUM00269.1, 224 aa)
